Organism: Rhodospirillum rubrum ATCC 11170, genome GCF_000013085.1 (Alphaproteobacteria); 5 of 12 orthologous groups of one pathway present.

- MenH, 2-succinyl-6-hydroxy-2,4-cyclohexadiene-1-carboxylate synthase (COG0596; EC 4.2.99.20): RRU_RS00425 (WP_011387845.1, 318 aa), RRU_RS02560 (WP_237703825.1, 303 aa), RRU_RS06650 (WP_011389028.1, 258 aa), RRU_RS09545 (WP_011389591.1, 286 aa), RRU_RS11300 (WP_011390029.1, 299 aa), RRU_RS13650 (WP_011390392.1, 305 aa), RRU_RS13995 (WP_011390517.1, 264 aa), RRU_RS14765 (WP_011390489.1, 271 aa), RRU_RS17460 (WP_011391124.1, 256 aa)
  5-enolpyruvoyl-6-hydroxy-2-succinyl-cyclohex-3-ene-1-carboxylate = (1R,6R)-6-hydroxy-2-succinyl-cyclohexa-2,4-diene-1-carboxylate + pyruvate
- MenE/FadK, O-succinylbenzoic acid-CoA ligase (COG0318; EC 6.2.1.26): RRU_RS06850 (WP_011389067.1, 564 aa), RRU_RS06870 (WP_011389071.1, 546 aa), RRU_RS08600 (WP_011389348.1, 542 aa), RRU_RS13015 (WP_011390270.1, 459 aa), RRU_RS16050 (WP_011390857.1, 1981 aa), RRU_RS16175 (WP_011390882.1, 538 aa)
  2-succinylbenzoate + ATP + CoA = 2-succinylbenzoyl-CoA + AMP + diphosphate
- FadM, 1,4-dihydroxy-2-naphthoyl-CoA hydrolase (COG0824; EC 3.1.2.28): RRU_RS05530 (WP_011388813.1, 151 aa), RRU_RS05690 (WP_011388845.1, 149 aa), RRU_RS06825 (WP_014626149.1, 182 aa)
  1,4-dihydroxy-2-naphthoyl-CoA + H2O = 1,4-dihydroxy-2-naphthoate + CoA + H(+)
- MenA, 1,4-dihydroxy-2-naphthoate polyprenyltransferase (COG1575; EC 2.5.1.74): RRU_RS17515 (WP_011391135.1, 307 aa)
  an all-trans-polyprenyl diphosphate + 1,4-dihydroxy-2-naphthoate + H(+) = a 2-demethylmenaquinol + CO2 + diphosphate
- Add, 6-amino-6-deoxyfutalosine deaminase (COG1816; EC 3.5.4.40): RRU_RS03990 (WP_011388524.1, 334 aa)
  6-amino-6-deoxyfutalosine + H2O + H(+) = futalosine + NH4(+)
Not found in this genome: MenF (COG1169), MenD (COG1165), MenC (COG1441), MenB (COG0447), MqnA (COG1427), MtnN (COG0775), MqnD (COG2107)

Pathway or system: Menaquinone biosynthesis.
